Cellular respiration > tricarboxylic acid cycle > succinate dehydrogenase complex > components
Lotus japonicus, MapMan bin assignment (PLAZA 5.0)

Identifier: 2.3.6.1
Parent bin: Cellular respiration > tricarboxylic acid cycle > succinate dehydrogenase complex
Child terms with annotated genes: Cellular respiration > tricarboxylic acid cycle > succinate dehydrogenase complex > components > flavoprotein component SDH1 (1); Cellular respiration > tricarboxylic acid cycle > succinate dehydrogenase complex > components > iron-sulphur component SDH2 (4); Cellular respiration > tricarboxylic acid cycle > succinate dehydrogenase complex > components > membrane-anchor component SDH4 (1); Cellular respiration > tricarboxylic acid cycle > succinate dehydrogenase complex > components > component SDH5 (1); Cellular respiration > tricarboxylic acid cycle > succinate dehydrogenase complex > components > component SDH6 (1); Cellular respiration > tricarboxylic acid cycle > succinate dehydrogenase complex > components > component SDH7 (1); Cellular respiration > tricarboxylic acid cycle > succinate dehydrogenase complex > components > component SDH8 (1)

Cellular respiration > tricarboxylic acid cycle > succinate dehydrogenase complex > components > flavoprotein component SDH1 (1):
- Lj4g0016367

Cellular respiration > tricarboxylic acid cycle > succinate dehydrogenase complex > components > iron-sulphur component SDH2 (4):
Lj1g0023844, Lj4g0000724, Lj1g0008845, Lj1g0000985

Cellular respiration > tricarboxylic acid cycle > succinate dehydrogenase complex > components > membrane-anchor component SDH4 (1):
Lj1g0026374

Cellular respiration > tricarboxylic acid cycle > succinate dehydrogenase complex > components > component SDH5 (1):
- Lj5g0011335

Cellular respiration > tricarboxylic acid cycle > succinate dehydrogenase complex > components > component SDH6 (1):
- Lj2g0024950

Cellular respiration > tricarboxylic acid cycle > succinate dehydrogenase complex > components > component SDH7 (1):
Lj1g0020478

Cellular respiration > tricarboxylic acid cycle > succinate dehydrogenase complex > components > component SDH8 (1):
- Lj3g0001832
